S-adenosylmethioninamine biosynthesis in Geotrichum candidum

Class: Amine and polyamine biosynthesis. Proteins placed by automatic annotation (unreviewed entries).

Other members. Genes: BN980_GECA32s02023g (A0A0J9XK89)
